Pathway: TGF-beta signaling pathway - Oryx dammah (scimitar-horned oryx)
KEGG pathway oda04350
Organism: Oryx dammah (scimitar-horned oryx) (Eukaryotes > Animals > Mammals > Artiodactyla)
The steps and any description are KEGG's general ones. This genome's genes are matched to them by orthology.
Class: Environmental Information Processing > Signal transduction

## Interactions and regulation (reference wiring, genes placed by orthology)
  BMP2/BMP4/BMP6 activates BMPR1A/BMPR1B/ACVR1.
  BMPR1A/BMPR1B/ACVR1 activates SMAD1/SMAD5/SMAD9 by phosphorylation.
  BMPR1A/BMPR1B/ACVR1 binds BMPR2/ACVR2A and the complex of HJV + NEO1.
  INHBB activates BMPR1A/BMPR1B/ACVR1.
  The complex of SMAD4 + SMAD1/SMAD5/SMAD9 induces expression of HAMP.
  The complex of Fe3+ + 120857287 [TF]/120857329 [TF] activates TFRC.
  TFRC activates the complex of TFR2 + HFE.
  The complex of TFR2 + HFE binds HJV.
  Fe3+ binds 120857287 [TF]/120857329 [TF].
  NEO1 binds HJV.
  RGMA/RGMB binds BMPR1A/BMPR1B/ACVR1.
  SMAD1/SMAD5/SMAD9 activates SMAD4.
  HFE binds TFR2.
  GREM1 inhibits BMP2 group (BMP2, BMP4, BMP5, BMP6, BMP7, GDF5, GDF6, GDF7, AMH, 120856368 [BMP8], 120861077 [BMP8]).
  BMP2 group activates BMPR2/AMHR2.
  120854977 [NBL1] inhibits BMP2 group.
  CHRD inhibits BMP2 group.
  BMP2/BMP4 activates BMPR1A/BMPR1B/ACVR1.
  NOG inhibits BMP2 group.
  BAMBI inhibits BMPR1A/BMPR1B/ACVR1.
  The complex of SMAD4 + SMAD1/SMAD5/SMAD9 induces expression of ID1 group (ID1, ID2, ID3, ID4).
  MAPK1/MAPK3/120882996 [ERK] inhibits SMAD1/SMAD5/SMAD9 and SMAD2/120852520 [SMAD3]/120860896 [SMAD3].
  SMAD2/120852520 [SMAD3]/120860896 [SMAD3] activates SMAD4.
  TMEM53 inhibits SMAD1/SMAD5/SMAD9.
  LEMD3 inhibits SMAD1/SMAD5/SMAD9 and SMAD2/120852520 [SMAD3]/120860896 [SMAD3].
  THBS1 inhibits LTBP1.
  LTBP1 inhibits TGFB1/TGFB2/TGFB3.
  TGFB1/TGFB2/TGFB3 activates TGFBR2.
  TGFBR2 activates RHOA and PPP2R1A group (PPP2R1A, PPP2R1B, PPP2CA, PPP2CB, 120859757 [PPP2R1]).
  PPP2R1A group activates RPS6KB1/RPS6KB2 by dephosphorylation.
  RHOA activates ROCK1.
  DCN inhibits TGFB1/TGFB2/TGFB3.
  IFNG indirectly activates SMAD6/SMAD7/120860901 [SMAD6].
  SMAD6/SMAD7/120860901 [SMAD6] inhibits SMAD2/120852520 [SMAD3]/120860896 [SMAD3] and SMAD1/SMAD5/SMAD9.
  SMAD6/SMAD7/120860901 [SMAD6] binds SMURF2/SMURF1.
  SMURF2/SMURF1 inhibits the complex of TGFBR2 + TGFBR1.
  TNF indirectly activates SMAD6/SMAD7/120860901 [SMAD6].
  BAMBI inhibits TGFBR1.
  TGFBR1 activates SMAD2/120852520 [SMAD3]/120860896 [SMAD3] by phosphorylation.
  ZFYVE9/ZFYVE16 dissociates from SMAD2/120852520 [SMAD3]/120860896 [SMAD3].
  The complex of SMAD4 + SMAD2/120852520 [SMAD3]/120860896 [SMAD3] activates the complex of TFDP1 + E2F4/E2F5 + RBL1.
  The complex of TFDP1 + E2F4/E2F5 + RBL1 represses expression of MYC.
  MYC inhibits CDKN2B.
  The complex of SKP1 group (SKP1, 120870469 [SKP1], 120878517 [SKP1], 120879643 [SKP1]) + CUL1/120878126 [CUL1] + RBX1 inhibits SMAD2/120852520 [SMAD3]/120860896 [SMAD3].
  SKI binds the complex of NCOR1 + SKIL + HDAC1/HDAC2/120871857 [HDAC1_2] + SIN3A.
  The complex of SKI + NCOR1 + SKIL + HDAC1/HDAC2/120871857 [HDAC1_2] + SIN3A inhibits SMAD4.
  FMOD inhibits TGFB1/TGFB2/TGFB3.
  EMP3 binds TGFBR2.
  LRRC32/NRROS activates TGFB1/TGFB2/TGFB3 by binding.
  TGIF1/TGIF2 inhibits SMAD2/120852520 [SMAD3]/120860896 [SMAD3].
  The complex of SP1 + EP300/CREBBP induces expression of CDKN2B.
  FST inhibits INHBA group (INHBA, INHBB, INHBC, INHBE).
  INHBA group activates ACVR2A/ACVR2B.
  INHBA group inhibits TGFB1/TGFB2/TGFB3 and NODAL.
  NODAL activates ACVR2A/ACVR2B.
  120880345 [LEFTY] inhibits TGFB1/TGFB2/TGFB3 and NODAL.
  IGSF1 inhibits ACVR1/ACVR1B.
  ACVR1/ACVR1B activates SMAD2/120852520 [SMAD3]/120860896 [SMAD3] by phosphorylation.
  BAMBI inhibits ACVR1/ACVR1B.
  ACVR1B/ACVR1C activates SMAD2/120852520 [SMAD3]/120860896 [SMAD3] by phosphorylation.
  The complex of SMAD4 + SMAD2/120852520 [SMAD3]/120860896 [SMAD3] induces expression of PITX2.

## Genes
  SKP1 (120863662): S-phase kinase-associated protein 1 [K03094]
  120870469: S-phase kinase-associated protein 1-like [K03094]
  120878517: S-phase kinase-associated protein 1 [K03094]
  120879643: S-phase kinase-associated protein 1-like [K03094]
  TNF (120870534): tumor necrosis factor [K03156]
  CUL1 (120877870): cullin-1 [K03347]
  120878126: cullin-1-like [K03347]
  120859757: serine/threonine-protein phosphatase 2A 65 kDa regulatory subunit A alpha isoform-like [K03456]
  PPP2R1A (120871966): serine/threonine-protein phosphatase 2A 65 kDa regulatory subunit A alpha isoform [K03456]
  PPP2R1B (120876226): serine/threonine-protein phosphatase 2A 65 kDa regulatory subunit A beta isoform isoform X1 [K03456]
  RBX1 (120857602): E3 ubiquitin-protein ligase RBX1 isoform X1 [K03868; EC 2.3.2.32]
  MAPK1 (120871418): mitogen-activated protein kinase 1 [K04371; EC 2.7.11.24]
  MAPK3 (120876943): mitogen-activated protein kinase 3 [K04371; EC 2.7.11.24]
  120882996: mitogen-activated protein kinase 1-like [K04371; EC 2.7.11.24]
  MYC (120878883): myc proto-oncogene protein [K04377]
  PPP2CA (120863659): serine/threonine-protein phosphatase 2A catalytic subunit alpha isoform isoform X1 [K04382; EC 3.1.3.16]
  PPP2CB (120865628): serine/threonine-protein phosphatase 2A catalytic subunit beta isoform [K04382; EC 3.1.3.16]
  TGFBR2 (120867879): TGF-beta receptor type-2 isoform X1 [K04388; EC 2.7.11.30]
  EP300 (120857601): histone acetyltransferase p300 [K04498; EC 2.3.1.48]
  CREBBP (120874330): E1A/CREB-binding protein [K04498; EC 2.3.1.48]
  SMAD2 (120881010): mothers against decapentaplegic homolog 2 [K04500]
  SMAD4 (120880976): mothers against decapentaplegic homolog 4 [K04501]
  RHOA (120868267): transforming protein RhoA [K04513]
  ROCK1 (120881120): rho-associated protein kinase 1 [K04514; EC 2.7.11.39]
  NCOR1 (120867419): nuclear receptor co-repressor 1 [K04650]
  CHRD (120872149): chordin [K04657]
  NOG (120866503): noggin [K04658]
  DCN (120858392): decorin [K04660]
  FST (120879300): follistatin [K04661]
  BMP4 (120852924): bone morphogenetic protein 4 isoform X1 [K04662]
  BMP5 (120869881): bone morphogenetic protein 5 [K04663]
  GDF5 (120868670): growth/differentiation factor 5 [K04664]
  AMH (120864766): muellerian-inhibiting factor [K04665]
  NODAL (120865142): nodal [K04666]
  INHBA (120878233): inhibin beta A chain [K04667]
  120880345: left-right determination factor 2-like isoform X1 [K04668]
  ACVR2A (120854769): activin receptor type-2A [K04670; EC 2.7.11.30]
  BMPR2 (120854606): bone morphogenetic protein receptor type-2 [K04671; EC 2.7.11.30]
  AMHR2 (120858116): LOW QUALITY PROTEIN: anti-Muellerian hormone type-2 receptor [K04672; EC 2.7.11.30]
  BMPR1A (120865160): bone morphogenetic protein receptor type-1A [K04673; EC 2.7.11.30]
  TGFBR1 (120862774): TGF-beta receptor type-1 isoform X1 [K04674; EC 2.7.11.30]
  ACVR1 (120854821): activin receptor type-1 [K04675; EC 2.7.11.30]
  SMAD1 (120870885): mothers against decapentaplegic homolog 1 isoform X1 [K04676]
  SMAD6 (120852523): mothers against decapentaplegic homolog 6 [K04677]
  120860901: mothers against decapentaplegic homolog 6 [K04677]
  SMURF2 (120866923): E3 ubiquitin-protein ligase SMURF2 [K04678; EC 2.3.2.26]
  SMURF1 (120880105): E3 ubiquitin-protein ligase SMURF1 isoform X1 [K04678; EC 2.3.2.26]
  ZFYVE9 (120856121): MAD, mothers against decapentaplegic interacting protein [K04679]
  ZFYVE16 (120863311): MAD, mothers against decapentaplegic interacting protein [K04679]
  ID1 (120868764): DNA-binding protein inhibitor ID-1 [K04680]
  RBL1 (120868639): retinoblastoma-like protein 1 [K04681]
  E2F4 (120872765): transcription factor E2F4 isoform X1 [K04682]
  E2F5 (120878530): transcription factor E2F5 isoform X1 [K04682]
  TFDP1 (120883387): transcription factor Dp-1 [K04683]
  SP1 (120858300): transcription factor Sp1 isoform X1 [K04684]
  CDKN2B (120862151): LOW QUALITY PROTEIN: cyclin-dependent kinase 4 inhibitor B [K04685]
  PITX2 (120861717): paired-like homeodomain transcription factor 2 [K04686]
  IFNG (120857709): interferon gamma [K04687]
  RPS6KB1 (120866437): ribosomal protein S6 kinase beta-1 isoform X1 [K04688; EC 2.7.11.1]
  RPS6KB2 (120874776): ribosomal protein S6 kinase beta-2 isoform X1 [K04688; EC 2.7.11.1]
  HDAC1 (120854213): histone deacetylase 1 [K06067; EC 3.5.1.98]
  HDAC2 (120862479): histone deacetylase 2 [K06067; EC 3.5.1.98]
  120871857: histone deacetylase 1-like [K06067; EC 3.5.1.98]
  TFRC (120870094): transferrin receptor protein 1 [K06503]
  NEO1 (120853503): neogenin [K06766]
  FBN1 (120852956): fibrillin 1 [K06825]
  RGMB (120863257): RGM domain family member B [K06847]
  FMOD (120879987): fibromodulin [K08121]
  BAMBI (120869005): BMP and activin membrane-bound inhibitor homolog [K10162]
  SIN3A (120875457): paired amphipathic helix protein Sin3a [K11644]
  TGFB1 (120872413): transforming growth factor beta-1 proprotein isoform X1 [K13375]
  TGFB2 (120880130): transforming growth factor beta-2 proprotein isoform X1 [K13376]
  TGFB3 (120852691): transforming growth factor beta-3 proprotein [K13377]
  ACVR1B (120858243): activin receptor type-1B [K13567; EC 2.7.11.30]
  ACVR1C (120854820): activin receptor type-1C [K13568; EC 2.7.11.30]
  BMPR1B (120861921): bone morphogenetic protein receptor type-1B isoform X1 [K13578; EC 2.7.11.30]
  ACVR2B (120867651): activin receptor type-2B [K13596; EC 2.7.11.30]
  120857287: inhibitor of carbonic anhydrase-like isoform X1 [K14736]
  120857329: LOW QUALITY PROTEIN: serotransferrin-like [K14736]
  BMP6 (120869932): bone morphogenetic protein 6 isoform X1 [K16620]
  BMP7 (120869359): bone morphogenetic protein 7 isoform X1 [K16621]
  120856368: bone morphogenetic protein 8B [K16622]
  120861077: bone morphogenetic protein 8A-like [K16622]
  SMAD5 (120863629): mothers against decapentaplegic homolog 5 [K16790]
  SMAD9 (120883110): mothers against decapentaplegic homolog 9 [K16791]
  THBS1 (120853227): thrombospondin-1 isoform X1 [K16857]
  ID2 (120851898): DNA-binding protein inhibitor ID-2 [K17693]
  ID3 (120855090): DNA-binding protein inhibitor ID3 [K17694]
  ID4 (120870278): DNA-binding protein inhibitor ID4 [K17695]
  SKIL (120869532): Ski-like protein [K18499]
  TGIF1 (120881094): homeobox protein TGIF1 [K19383]
  LEMD3 (120857695): inner nuclear membrane protein Man1 [K19410]
  TGIF2 (120868648): homeobox protein TGIF2 [K19553]
  120854977: neuroblastoma suppressor of tumorigenicity 1 [K19558]
  LTBP1 (120851658): latent transforming growth factor beta binding protein 1 [K19559]
  SMAD7 (120881001): mothers against decapentaplegic homolog 7 isoform X1 [K19631]
  GDF6 (120878463): growth/differentiation factor 6 [K20012]
  GDF7 (120851903): growth/differentiation factor 7 [K20013]
  BMP2 (120868917): bone morphogenetic protein 2 [K21283]
  INHBB (120854713): inhibin beta B chain [K22687]
  INHBC (120857486): inhibin beta C chain [K22688]
  INHBE (120857487): inhibin beta E chain [K22689]
  RGMA (120875232): repulsive guidance molecule A [K23096]
  HJV (120855955): hemojuvelin [K23100]
  HAMP (120872603): hepcidin [K23106]
  GREM1 (120853260): gremlin [K23318]
  120852520: mothers against decapentaplegic homolog 3 isoform X1 [K23605]
  120860896: mothers against decapentaplegic homolog 3 isoform X1 [K23605]
  TFR2 (120879288): transferrin receptor protein 2 [K23910]
  IGSF1 (120881525): immunoglobulin superfamily member 1 [K26168]
  EMP3 (120872202): epithelial membrane protein 3 [K26257]
  LRRC32 (120876806): transforming growth factor beta activator LRRC32 [K26316]
  NRROS (120870121): transforming growth factor beta activator LRRC33 [K26317]
  SKI (120879828): Ski oncogene [K26503]
  HFE (120870346): hereditary hemochromatosis protein [K26535]
  TMEM53 (120856237): transmembrane protein 53 [K28359]
